Organism: Calcarius ornatus. Proteins placed by automatic annotation (unreviewed entries).

Member: aminocarboxymuconate-semialdehyde decarboxylase (EC 4.1.1.45). Genes: Acmsd (CALORN_R05163, A0A851ZWN2)
  (2Z,4Z)-2-amino-3-carboxymuconate 6-semialdehyde + H(+) = 2-aminomuconate 6-semialdehyde + CO2 [RHEA:16557]

Pathway: quinolate metabolism (secondary metabolite metabolism) in Calcarius ornatus.
